Organism: Paraglaciecola hydrolytica. Proteins placed by automatic annotation (unreviewed entries).

Sub-pathway: 1-deoxy-D-xylulose 5-phosphate from D-glyceraldehyde 3-phosphate and pyruvate
Step 1 of 1: 1-deoxy-D-xylulose-5-phosphate synthase (EC 2.2.1.7). Genes: dxs (AX660_22105, A0A148KM66)
  D-glyceraldehyde 3-phosphate + pyruvate + H(+) = 1-deoxy-D-xylulose 5-phosphate + CO2 [RHEA:12605]

Pathway: 1-deoxy-D-xylulose 5-phosphate biosynthesis (metabolic intermediate biosynthesis) in Paraglaciecola hydrolytica.
